One subsystem of KBase model GCF_000237865.1, a genome-scale metabolic model of Haloquadratum walsbyi C23: 4 reactions and 2 genes.
The model file names no subsystems; reactions are grouped by the subsystem or pathway that their identifiers have in BiGG, VMH, KEGG or MetaCyc, so a group may be only a fragment of its pathway.

reaction | equation | compartment | EC | gene rule | PMID
glycerone-phosphate phosphate-lyase (methylglyoxal-forming) | Glycerone-phosphate -> Phosphate + 2-Oxopropanal | cytosol | 4.2.3.3 | HQRW_RS02930 | -
ATP:propanoate adenylyltransferase | PPi + Propionyladenylate -> ATP + Propionate | cytosol | 6.2.1.1, 6.2.1.17 | acs [HQRW_RS02985] | -
Propanoate:CoA ligase (ADP-forming) | ATP + CoA + Propionate <-> ADP + Phosphate + Propionyl-CoA | cytosol | 6.2.1.13 | acs [HQRW_RS02985] | -
Propionyladenylate:CoA propionyltransferase | CoA + Propionyladenylate -> AMP + H+ + Propionyl-CoA | cytosol | 6.2.1.1, 6.2.1.17 | acs [HQRW_RS02985] | -

Genes: HQRW_RS02930, acs

Subsystem: Propanoate metabolism